Traf6
Organism: Mus musculus (translated from human by orthology)
Evidence: text mining, prediction, high-throughput screens or automatic expansion of pathway diagrams; not curated as such by hand
Identifier: P70196
Protein name: TNF receptor-associated factor 6

Text-mined or predicted regulation:
- Nfatc1 induces transcription of Traf6 [ExTRI; PMID 17092936, 17239241]
- Fos (Protein c-Fos) induces transcription of Traf6 [ExTRI, PAZAR, DoRothEA confidence D; PMID 17239241]
- Myc (Myc proto-oncogene protein) induces transcription of Traf6 [ExTRI; PMID 23794111]
- Nr2c2 (Nuclear receptor subfamily 2 group C member 2) induces transcription of Traf6 [ExTRI; PMID 22069318]
- Rela (Transcription factor p65) induces transcription of Traf6 [ExTRI; PMID 24578159]
- Runx1 induces transcription of Traf6 [ExTRI; PMID 18768464]
- Transcription factors without a cited paper, each regulates transcription of Traf6: Cebpa, E2f4, Ets1, Sox2 [PAZAR, DoRothEA confidence D]; Ctcf [ENCODE-proximal, HOCOMOCO, JASPAR, PAZAR, DoRothEA confidence C]; Foxp1 [ARACNe-GTEx, PAZAR, DoRothEA confidence D]
- Phosphorylation at Ser13 by Traf6 [REACH; PMID 27818144]